# Galactose Degradation/Leloir Pathway (SMP0437396)

Organism: Alloprevotella tannerae ATCC 51259
Category: Metabolite Pathway / Metabolic
Propagated by homology from SMP0000903

## Reactions among these elements
1. α-D-Glucose <=> β-D-Glucose; catalyst: Aldose 1-epimerase
2. β-D-glucose 1-phosphate => α-D-glucose-1-phosphate
3. α-D-glucose-1-phosphate <=> Glucose 1-phosphate
4. β-D-glucose 1-phosphate <=> Glucose 1-phosphate
5. β-D-Glucose 6-phosphate => Glucose 6-phosphate; catalyst: Aldose 1-epimerase
6. Uridine diphosphate glucose + Galactose 1-phosphate <=> Uridine diphosphategalactose + Glucose 1-phosphate; catalyst: UDP-glucose 4-epimerase
7. Uridine diphosphategalactose => Uridine diphosphate glucose; catalyst: UDP-glucose 4-epimerase

## Compounds and other labels in the diagram
D-Galactose; Galactose 1-phosphate; Gluconeogenesis; Glucose 1-phosphate; Glucose 6-phosphate; L-Malic acid; Potassium; Protein; Uridine diphosphategalactose; Uridine diphosphate glucose; Uridine triphosphate; α-D-Glucose; α-D-glucose-1-phosphate; α-Lactose; β-D-Galactose; β-D-Glucose; β-D-glucose 1-phosphate; β-D-Glucose 6-phosphate

## Description
The degradation of galactose, also known as Leloir pathway, requires 3 main enzymes once Beta-D-galactose has been converted to galactose through an Aldose-1-epimerase. These are: galactokinase , galactose-1-phosphate uridylyltransferase and UDP-glucose 4-epimerase. Beta-D-galactose can be uptaken from the environment through a galactose proton symporter. It can also be produced by lactose degradation involving a lactose permease to uptake lactose from the environment and a beta-galactosidase to turn lactose into Beta-D-galactose. Galactose is degraded through the following process: Beta-D-galactose is introduced into the cytoplasm through a galactose proton symporter, or it can be synthesized from an alpha lactose that is introduced into the cytoplasm through a lactose permease. Alpha lactose interacts with water through a beta-galactosidase resulting in a beta-D-glucose and beta-D-galactose. Beta-D-galactose is isomerized into D-galactose. D-Galactose undergoes phosphorylation through a galactokinase, hence producing galactose 1 phosphate. On the other side of the pathway, a gluose-1-phosphate (product of the interaction of alpha-D-glucose 6-phosphate with a phosphoglucomutase resulting in a alpha-D-glucose-1-phosphate, an isomer of Glucose 1-phosphate, or an isomer of Beta-D-glucose 1-phosphate) interacts with UTP and a hydrogen ion in order to produce a uridine diphosphate glucose. This is followed by the interaction of galactose-1-phosphate with an established amount of uridine diphosphate glucose through a galactose-1-phosphate uridylyltransferase, which in turn output a glucose-1-phosphate and a uridine diphosphate galactose. The glucose -1-phosphate is transformed into a uridine diphosphate glucose through UTP--glucose-1-phosphate uridylyltransferase. The product, uridine diphosphate glucose, can undergo a reversible reaction in which it can be turned into uridine diphosphategalactose through an UDP-glucose 4-epimerase, and so the cycle can keep going as long as more lactose or galactose is imported into the cell.